EMBL GEMs Thermus islandicus DSM 21543: Reactions with no subsystem
Organism: Thermus islandicus DSM 21543
12 reactions and 9 genes.

1. 3 hydroxyacyl CoA dehydratase  3 hydroxydodecanoyl CoA
   (S)-3-Hydroxydodecanoyl-CoA ⇌ H2O + Trans Dodec 2 enoyl CoA  (cytosol)
   Genes: WP_022799198.1

2. 3 hydroxyacyl CoA dehydrogenase  acetoacetyl CoA
   Acetoacetyl-CoA + H+ + Nicotinamide adenine dinucleotide - reduced ⇌ Nicotinamide adenine dinucleotide + S 3 Hydroxybutyryl CoA  (cytosol)
   Genes: WP_022797941.1 or WP_028490804.1

3. 3 hydroxyacyl CoA dehydratase  3 hydroxybutanoyl CoA
   S 3 Hydroxybutyryl CoA ⇌ Crotonoyl-CoA + H2O  (cytosol)
   Genes: WP_022799198.1

4. 2-hydroxyhepta-2,4-diene-1,7-dioate isomerase
   2-Hydroxyhepta-2-4-dienedioate ⇌ 2-Oxohept-3-ene-1,7-dioate  (cytosol)

5. IMP cyclohydrolase, EC 3.5.4.10
   5-Formamido-1-(5-phospho-D-ribosyl)imidazole-4-carboxamide → H2O + IMP  (cytosol)
   Genes: WP_022798744.1

6. Acetohydroxy acid isomeroreductase, EC 1.1.1.86
   (S)-2-Acetolactate + H+ + Nicotinamide adenine dinucleotide phosphate - reduced → (R)-2,3-Dihydroxy-3-methylbutanoate + Nicotinamide adenine dinucleotide phosphate  (cytosol)
   Genes: WP_022797963.1

7. Methylmalonate semialdehyde dehydrogenase
   Coenzyme A + Nicotinamide adenine dinucleotide + 2R 2 Methyl 3 oxopropanoate → CO2 + Nicotinamide adenine dinucleotide - reduced + Propanoyl-CoA  (cytosol)
   Genes: WP_022797555.1

8. Nicotinate phosphoribosyltransferase
   Nicotinate D-ribonucleotide + Diphosphate ⇌ H+ + Nicotinate + 5-Phospho-alpha-D-ribose 1-diphosphate  (cytosol)
   Genes: WP_022798162.1

9. Phosphoglycerate kinase
   3-Phospho-D-glyceroyl phosphate + ADP ⇌ 3-Phospho-D-glycerate + ATP  (cytosol)
   Genes: WP_022798266.1

10. Phosphoglycerate mutase, EC 5.4.2.12
   3-Phospho-D-glycerate ⇌ D-Glycerate 2-phosphate  (cytosol)
   Genes: WP_022799347.1

11. SCYSSL
   2 Reduced glutathione + S-Sulfo-L-cysteine ⇌ L-Cysteine + Oxidized glutathione + H+ + Sulfite  (cytosol)

12. Biomass reaction
   0.000215957 10-Formyltetrahydrofolate + 0.497466 L-Alanine + 0.000215957 S-Adenosyl-L-methionine + 0.286451 L-Arginine + 0.233442 L-Asparagine + 0.233442 L-Aspartate + 52.4155 ATP + 0.00504062 Calcium + 0.00504062 Chloride + 0.000557809 Coenzyme A + 9.68419e-05 Co2+ + 0.129292 CTP + 0.000686609 Cu2+ + 0.0886878 L-Cysteine + 0.0253397 DATP + 0.0261638 DCTP + 0.0261638 DGTP + 0.0253397 DTTP + 0.000215957 Flavin adenine dinucleotide oxidized + 0.00650293 Fe2+ + 0.00756142 Fe3+ + 0.254849 L-Glutamine + 0.254849 L-Glutamate + 0.59329 Glycine + 0.208303 GTP + 47.0666 H2O + 0.0917461 L-Histidine + 0.281354 L-Isoleucine + 0.189029 Potassium + 0.436303 L-Leucine + 0.332324 L-Lysine + 0.148832 L-Methionine + 0.00840103 Magnesium + 0.000215957 5,10-Methylenetetrahydrofolate + 0.000669178 Mn2+ + 9.68419e-05 Menaquinol 8 + 0.00177318 Nicotinamide adenine dinucleotide + 0.000432883 Nicotinamide adenine dinucleotide phosphate + 0.179414 L-Phenylalanine + 0.214074 L-Proline + 0.000215957 Pyridoxal 5'-phosphate + 0.000215957 Riboflavin + 0.208977 L-Serine + 0.004201 Sulfate + 0.000215957 5,6,7,8-Tetrahydrofolate + 0.000215957 Thiamine diphosphate + 0.245675 L-Threonine + 0.0550478 L-Tryptophan + 0.133541 L-Tyrosine + 0.0968419 Undecaprenyl-diphospho-N-acetylmuramoyl-(N-acetylglucosamine)-L-ala-D-glu-meso-2,6-diaminopimeloyl-D-ala-D-ala + 0.139553 UTP + 0.409798 L-Valine + 0.000330231 Zinc → 52.2462 ADP + 52.2462 H+ + 52.242 Phosphate + 0.749462 Diphosphate  (cytosol)